Ascorbate and aldarate metabolism - Halorhodospira halophila
KEGG pathway hha00053
Organism: Halorhodospira halophila (Prokaryotes > Bacteria > other Gammaproteobacteria > Halorhodospira)
Derived from the reference map by orthology, which does not show that the pathway is active here.
Class: Metabolism > Carbohydrate metabolism

[UDP-GlcA/GalA biosynthesis, UDP-Glc => UDP-GlcA => UDP-GalA (module M00999, complete in this genome)]
Step 1: UDP-glucose => UDP-glucuronate. UDP-glucose + H2O + 2 NAD+ <=> UDP-glucuronate + 2 NADH + 2 H+ (R00286, EC 1.1.1.22). Catalysed by UDPglucose 6-dehydrogenase: Hhal_2178.
Step 2: UDP-glucuronate <=> UDP-D-galacturonate (R01385, EC 5.1.3.6). Catalysed by UDP-glucuronate 4-epimerase: Hhal_2179.

[Modules complete in this genome]
* UDP-GlcA/GalA biosynthesis, UDP-Glc => UDP-GlcA => UDP-GalA (M00999)
